Pathway: Lysine biosynthesis - Mycolicibacter minnesotensis
KEGG pathway mmin00300
Organism: Mycolicibacter minnesotensis (Prokaryotes > Bacteria > Actinomycetota > Mycolicibacter)
Derived from the reference map by orthology, which does not show that the pathway is active here.
Class: Metabolism > Amino acid metabolism

Lysine biosynthesis, succinyl-DAP pathway, aspartate => lysine (module M00016, complete in this genome)
(1) L-Aspartate => 4-Phospho-L-aspartate. ATP + L-Aspartate <=> ADP + 4-Phospho-L-aspartate (R00480, EC 2.7.2.4). Catalysed by aspartate kinase: ask (MMIN_14420).
(2) 4-Phospho-L-aspartate => L-Aspartate 4-semialdehyde. L-Aspartate 4-semialdehyde + Orthophosphate + NADP+ <=> 4-Phospho-L-aspartate + NADPH + H+ (R02291, EC 1.2.1.11). Catalysed by aspartate-semialdehyde dehydrogenase: asd (MMIN_14410).
(3) L-Aspartate 4-semialdehyde => (2S,4S)-4-Hydroxy-2,3,4,5-tetrahydrodipicolinate. L-Aspartate 4-semialdehyde + Pyruvate <=> (2S,4S)-4-Hydroxy-2,3,4,5-tetrahydrodipicolinate + H2O (R10147, EC 4.3.3.7). Catalysed by 4-hydroxy-tetrahydrodipicolinate synthase: MMIN_00540, dapA (MMIN_02060).
(4) (2S,4S)-4-Hydroxy-2,3,4,5-tetrahydrodipicolinate => 2,3,4,5-Tetrahydrodipicolinate. 2,3,4,5-Tetrahydrodipicolinate + NAD+ + H2O <=> (2S,4S)-4-Hydroxy-2,3,4,5-tetrahydrodipicolinate + NADH + H+ (R04198, EC 1.17.1.8). Catalysed by 4-hydroxy-tetrahydrodipicolinate reductase: dapB_1 (MMIN_02290), dapB_4 (MMIN_32170). Alternatively: 2,3,4,5-Tetrahydrodipicolinate + NADP+ + H2O <=> (2S,4S)-4-Hydroxy-2,3,4,5-tetrahydrodipicolinate + NADPH + H+ (R04199, EC 1.17.1.8). Catalysed by 4-hydroxy-tetrahydrodipicolinate reductase: dapB_1, dapB_4.
(5) 2,3,4,5-Tetrahydrodipicolinate => N-Succinyl-2-L-amino-6-oxoheptanedioate. Succinyl-CoA + 2,3,4,5-Tetrahydrodipicolinate + H2O <=> CoA + N-Succinyl-2-L-amino-6-oxoheptanedioate (R04365, EC 2.3.1.117). Catalysed by 2,3,4,5-tetrahydropyridine-2,6-dicarboxylate N-succinyltransferase: dapD (MMIN_28070).
(6) N-Succinyl-2-L-amino-6-oxoheptanedioate <=> N-Succinyl-LL-2,6-diaminoheptanedioate. N-Succinyl-LL-2,6-diaminoheptanedioate + 2-Oxoglutarate <=> N-Succinyl-2-L-amino-6-oxoheptanedioate + L-Glutamate (R04475, EC 2.6.1.17). Catalysed by acetylornithine/N-succinyldiaminopimelate aminotransferase: argD (MMIN_34580); N-succinyldiaminopimelate aminotransferase: MMIN_23910.
(7) N-Succinyl-LL-2,6-diaminoheptanedioate => LL-2,6-Diaminoheptanedioate. N-Succinyl-LL-2,6-diaminoheptanedioate + H2O <=> Succinate + LL-2,6-Diaminoheptanedioate (R02734, EC 3.5.1.18). Catalysed by succinyl-diaminopimelate desuccinylase: dapE (MMIN_28080).
(8) LL-2,6-Diaminoheptanedioate <=> meso-2,6-Diaminoheptanedioate (R02735, EC 5.1.1.7). Catalysed by diaminopimelate epimerase: dapF (MMIN_01750).
(9) meso-2,6-Diaminoheptanedioate => L-Lysine. meso-2,6-Diaminoheptanedioate <=> L-Lysine + CO2 (R00451, EC 4.1.1.20). Catalysed by diaminopimelate decarboxylase: lysA (MMIN_28910).

Further reactions
- meso-2,6-Diaminoheptanedioate => UDP-N-acetylmuramoyl-L-alanyl-gamma-D-glutamyl-meso-2,6-diaminopimelate. ATP + UDP-N-acetylmuramoyl-L-alanyl-D-glutamate + meso-2,6-Diaminoheptanedioate <=> ADP + Orthophosphate + UDP-N-acetylmuramoyl-L-alanyl-gamma-D-glutamyl-meso-2,6-diaminopimelate (R02788, EC 6.3.2.13). Catalysed by UDP-N-acetylmuramoyl-L-alanyl-D-glutamate--2,6-diaminopimelate ligase: murE (MMIN_33510).
- UDP-N-acetylmuramoyl-L-alanyl-gamma-D-glutamyl-meso-2,6-diaminopimelate => UDP-N-acetylmuramoyl-L-alanyl-D-glutamyl-6-carboxy-L-lysyl-D-alanyl-D-alanine. ATP + UDP-N-acetylmuramoyl-L-alanyl-gamma-D-glutamyl-meso-2,6-diaminopimelate + D-Alanyl-D-alanine <=> ADP + Orthophosphate + UDP-N-acetylmuramoyl-L-alanyl-D-glutamyl-6-carboxy-L-lysyl-D-alanyl-D-alanine (R04617, EC 6.3.2.10). Catalysed by UDP-N-acetylmuramoyl-tripeptide--D-alanyl-D-alanine ligase: murF (MMIN_33520).
- L-Homoserine <=> L-Aspartate 4-semialdehyde. L-Homoserine + NAD+ <=> L-Aspartate 4-semialdehyde + NADH + H+ (R01773, EC 1.1.1.3). Catalysed by homoserine dehydrogenase: MMIN_28920.
- L-Homoserine <=> L-Aspartate 4-semialdehyde. L-Homoserine + NADP+ <=> L-Aspartate 4-semialdehyde + NADPH + H+ (R01775, EC 1.1.1.3). Catalysed by homoserine dehydrogenase: MMIN_28920.

Modules complete in this genome
- Lysine biosynthesis, succinyl-DAP pathway, aspartate => lysine (M00016)
